# Pinene, camphor and geraniol degradation - Pseudomonas denitrificans (nom. rej.)
KEGG pathway pden00907
Organism: Pseudomonas denitrificans (nom. rej.) (Prokaryotes > Bacteria > other Gammaproteobacteria > Halopseudomonas)
Derived from the reference map by orthology, which does not show that the pathway is active here.
Class: Metabolism > Metabolism of terpenoids and polyketides

## Reactions
Geranoyl-CoA => 3-(4-Methylpent-3-en-1-yl)pent-2-enedioyl-CoA. ATP + Geranoyl-CoA + HCO3- <=> ADP + Orthophosphate + 3-(4-Methylpent-3-en-1-yl)pent-2-enedioyl-CoA (R03494, EC 6.4.1.5). Catalysed by geranyl-CoA carboxylase alpha subunit: F1C79_13300; geranyl-CoA carboxylase beta subunit: F1C79_13285.
3-(4-Methylpent-3-en-1-yl)pent-2-enedioyl-CoA => 3-Hydroxy-3-(4-methylpent-3-en-1-yl)glutaryl-CoA. 3-Hydroxy-3-(4-methylpent-3-en-1-yl)glutaryl-CoA <=> 3-(4-Methylpent-3-en-1-yl)pent-2-enedioyl-CoA + H2O (R03493, EC 4.2.1.57). Catalysed by isohexenylglutaconyl-CoA hydratase: F1C79_13295.
3-Hydroxy-3-(4-methylpent-3-en-1-yl)glutaryl-CoA => 7-Methyl-3-oxo-6-octenoyl-CoA. 3-Hydroxy-3-(4-methylpent-3-en-1-yl)glutaryl-CoA <=> 7-Methyl-3-oxo-6-octenoyl-CoA + Acetate (R08090, EC 4.1.3.4). Catalysed by hydroxymethylglutaryl-CoA lyase: F1C79_04680.
7-Methyl-3-oxo-6-octenoyl-CoA => 5-Methylhex-4-enoyl-CoA. 7-Methyl-3-oxo-6-octenoyl-CoA + CoA <=> 5-Methylhex-4-enoyl-CoA + Acetyl-CoA (R08091, EC 2.3.1.16). Catalysed by acetyl-CoA acyltransferase: F1C79_08815, fadA (F1C79_13670), F1C79_15130.
(2E)-5-Methylhexa-2,4-dienoyl-CoA => 3-Hydroxy-5-methylhex-4-enoyl-CoA. (2E)-5-Methylhexa-2,4-dienoyl-CoA + H2O <=> 3-Hydroxy-5-methylhex-4-enoyl-CoA (R08093, EC 4.2.1.17). Catalysed by enoyl-CoA hydratase: F1C79_07365, F1C79_07980; 3-hydroxyacyl-CoA dehydrogenase / enoyl-CoA hydratase / 3-hydroxybutyryl-CoA epimerase: F1C79_03795; 3-hydroxyacyl-CoA dehydrogenase / enoyl-CoA hydratase / 3-hydroxybutyryl-CoA epimerase / enoyl-CoA isomerase: fadB (F1C79_13675).
3-Hydroxy-5-methylhex-4-enoyl-CoA => 5-Methyl-3-oxo-4-hexenoyl-CoA. 3-Hydroxy-5-methylhex-4-enoyl-CoA + NAD+ <=> 5-Methyl-3-oxo-4-hexenoyl-CoA + NADH + H+ (R08094, EC 1.1.1.35). Catalysed by 3-hydroxyacyl-CoA dehydrogenase / enoyl-CoA hydratase / 3-hydroxybutyryl-CoA epimerase: F1C79_03795; 3-hydroxyacyl-CoA dehydrogenase / enoyl-CoA hydratase / 3-hydroxybutyryl-CoA epimerase / enoyl-CoA isomerase: fadB.
5-Methyl-3-oxo-4-hexenoyl-CoA => 3-Methylcrotonyl-CoA. 5-Methyl-3-oxo-4-hexenoyl-CoA + CoA <=> 3-Methylcrotonyl-CoA + Acetyl-CoA (R08095, EC 2.3.1.16). Catalysed by acetyl-CoA acyltransferase: F1C79_08815, fadA, F1C79_15130.
cis-2-Methyl-5-isopropylhexa-2,5-dienoyl-CoA => 3-Hydroxy-2,6-dimethyl-5-methylene-heptanoyl-CoA. cis-2-Methyl-5-isopropylhexa-2,5-dienoyl-CoA + H2O <=> 3-Hydroxy-2,6-dimethyl-5-methylene-heptanoyl-CoA (R06411, EC 4.2.1.17). Catalysed by enoyl-CoA hydratase: F1C79_07365, F1C79_07980; 3-hydroxyacyl-CoA dehydrogenase / enoyl-CoA hydratase / 3-hydroxybutyryl-CoA epimerase: F1C79_03795; 3-hydroxyacyl-CoA dehydrogenase / enoyl-CoA hydratase / 3-hydroxybutyryl-CoA epimerase / enoyl-CoA isomerase: fadB.
trans-2-Methyl-5-isopropylhexa-2,5-dienoyl-CoA => 3-Hydroxy-2,6-dimethyl-5-methylene-heptanoyl-CoA. trans-2-Methyl-5-isopropylhexa-2,5-dienoyl-CoA + H2O <=> 3-Hydroxy-2,6-dimethyl-5-methylene-heptanoyl-CoA (R06412, EC 4.2.1.17). Catalysed by enoyl-CoA hydratase: F1C79_07365, F1C79_07980; 3-hydroxyacyl-CoA dehydrogenase / enoyl-CoA hydratase / 3-hydroxybutyryl-CoA epimerase: F1C79_03795; 3-hydroxyacyl-CoA dehydrogenase / enoyl-CoA hydratase / 3-hydroxybutyryl-CoA epimerase / enoyl-CoA isomerase: fadB.
Links (R)-(+)-Citronellal and Citronellate. (R)-(+)-Citronellal + NAD+ + H2O <=> Citronellate + NADH + H+ (R08087, EC 1.2.1.-). Catalysed by citronellol/citronellal dehydrogenase: F1C79_13280; citronellol/citronellal dehydrogenase: F1C79_13305.
Citronellate => Citronellyl-CoA. Citronellate + CoA + ATP <=> Citronellyl-CoA + AMP + Diphosphate (R08088, EC 6.2.1.-). Catalysed by citronellyl-CoA synthetase: F1C79_13310.
Citronellyl-CoA => Geranoyl-CoA. Citronellyl-CoA + Acceptor <=> Geranoyl-CoA + Reduced acceptor (R08089, EC 1.3.99.-). Catalysed by citronellyl-CoA dehydrogenase: F1C79_13290.
Links (S)-(-)-Citronellal and Citronellate. (S)-(-)-Citronellal + NAD+ + H2O <=> Citronellate + NADH + H+ (R08096, EC 1.2.1.-). Catalysed by citronellol/citronellal dehydrogenase: F1C79_13280; citronellol/citronellal dehydrogenase: F1C79_13305.
Links beta-Citronellol and (R)-(+)-Citronellal. beta-Citronellol + NAD+ <=> (R)-(+)-Citronellal + NADH + H+ (R10125, EC 1.1.1.-). Catalysed by citronellol/citronellal dehydrogenase: F1C79_13280; citronellol/citronellal dehydrogenase: F1C79_13305.
Links (-)-Citronellol and (S)-(-)-Citronellal. (-)-Citronellol + NAD+ <=> (S)-(-)-Citronellal + NADH + H+ (R10126, EC 1.1.1.-). Catalysed by citronellol/citronellal dehydrogenase: F1C79_13280; citronellol/citronellal dehydrogenase: F1C79_13305.
